Ubiquinone biosynthesis in Jatropha curcas

Class: Cofactor biosynthesis. Proteins placed by automatic annotation (unreviewed entries).

Member: 2-methoxy-6-polyprenyl-1,4-benzoquinol methylase (EC 2.1.1.201). Genes: COQ5 (JCGZ_10391, A0A067KH13), COQ5 (JCGZ_03762, A0A067KW81)
  a 2-methoxy-6-(all-trans-polyprenyl)benzene-1,4-diol + S-adenosyl-L-methionine = a 5-methoxy-2-methyl-3-(all-trans-polyprenyl)benzene-1,4-diol + S-adenosyl-L-homocysteine + H(+) [RHEA:28286]
Member: 4-hydroxybenzoate polyprenyltransferase (EC 2.5.1.39). Genes: JCGZ_05342 (A0A067KSC3)
  an all-trans-polyprenyl diphosphate + 4-hydroxybenzoate = a 4-hydroxy-3-(all-trans-polyprenyl)benzoate + diphosphate [RHEA:44504]
Member: 4-hydroxy-3-methoxy-5-polyprenylbenzoate decarboxylase (EC 4.1.1.130). Genes: JCGZ_15727 (A0A067L9Z6)
  a 4-hydroxy-3-methoxy-5-(all-trans-polyprenyl)benzoate + H(+) = a 2-methoxy-6-(all-trans-polyprenyl)phenol + CO2 [RHEA:81179]
Member: 2-methoxy-6-polyprenylphenol 4-hydroxylase (EC 1.14.15.46); 4-hydroxy-3-polyprenylbenzoate 5-hydroxylase (EC 1.14.15.45). Genes: COQ6 (JCGZ_06410, A0A067JLE8)
  a 2-methoxy-6-(all-trans-polyprenyl)phenol + 2 reduced [2Fe-2S]-[ferredoxin] + O2 + 2 H(+) = a 2-methoxy-6-(all-trans-polyprenyl)benzene-1,4-diol + 2 oxidized [2Fe-2S]-[ferredoxin] + H2O [RHEA:81183]
  a 4-hydroxy-3-(all-trans-polyprenyl)benzoate + 2 reduced [2Fe-2S]-[ferredoxin] + O2 + 2 H(+) = a 3,4-dihydroxy-5-(all-trans-polyprenyl)benzoate + 2 oxidized [2Fe-2S]-[ferredoxin] + H2O [RHEA:81195]
Other members. Genes: JCGZ_07507 (A0A067KCI3)
